Organism: Lotus japonicus
Source: MapMan bin assignment (PLAZA 5.0)

Genes assigned to this bin (3):
- Lj3g0010266
- Lj3g0000355
- Lj3g0023562

MapMan bin: RNA processing > mRNA silencing > miRNA pathway > DCL1-HYL1 miRNA biogenesis complex > component SERRATE
Identifier: 16.9.2.1.3
Parent bin: RNA processing > mRNA silencing > miRNA pathway > DCL1-HYL1 miRNA biogenesis complex
